Organism: Saccharum spontaneum
Source: MapMan bin assignment (PLAZA 5.0)

Genes assigned to this bin (3):
- Sspon.01G0031750-1A
- Sspon.01G0031750-2B
- Sspon.01G0031750-3D

MapMan bin: Carbohydrate metabolism > galactose metabolism > D-galactokinase
Identifier: 3.7.1
Parent bin: Carbohydrate metabolism > galactose metabolism
